Organism: Manihot esculenta

Inferred computationally, by protein orthology, from the curated rice pathway; names of forms and residue numbers follow that pathway's proteins.

Steps:

Reaction 1: Homoserine O-acetyltransferase
Reaction: homoserine + Ac-CoA => O-acetyl-L-homoserine + CoA-SH
Compartment: cytosol
Catalysed by: Homologues of hydrolase (LOC_OS02G47780.1), homoserine O-acetyltransferase activity (EC 2.3.1.31)
Where:
  homoserine = L-homoserine
  Ac-CoA = acetyl-CoA(4-)
  CoA-SH = coenzyme A(4-)
  Homologues of hydrolase (LOC_OS02G47780.1) = any of LOC110609468, LOC110622719

Genes (2): LOC110609468, LOC110622719

Pathway: Homocysteine biosynthesis
Plant Reactome R-MES-1119450; GO: obsolete homocysteine biosynthetic process (GO:0071268)

Part of: Amino acid biosynthesis